Organism: Vitreoscilla filiformis. Proteins placed by automatic annotation (unreviewed entries).

Member: acyl phosphate:glycerol-3-phosphate acyltransferase (EC 2.3.1.275). Genes: plsY (VITFI_CDS2246, A0A221KG66)
  an acyl phosphate + sn-glycerol 3-phosphate = a 1-acyl-sn-glycero-3-phosphate + phosphate [RHEA:34075]
Member: phosphate acyltransferase (EC 2.3.1.274). Genes: plsX (VITFI_CDS0443, A0A221KB24)
  a fatty acyl-[ACP] + phosphate = an acyl phosphate + holo-[ACP] [RHEA:42292]

Pathway: phospholipid metabolism (lipid metabolism) in Vitreoscilla filiformis.
